MapMan bin: External stimuli response > pathogen > defense mechanisms > pathogen polygalacturonase inhibitor (PGIP)
Species: Lonicera japonica
Database: MapMan bin assignment (PLAZA 5.0)
Identifier: 26.9.3.4
Parent bin: External stimuli response > pathogen > defense mechanisms

Genes assigned to this bin (2):
- Lj2A373T41
- Lj9A628T61
